Heparin biosynthesis in Gavia stellata

Class: Glycan metabolism. Proteins placed by automatic annotation (unreviewed entries).

Member: heparosan-N-sulfate-glucuronate 5-epimerase (EC 5.1.3.17). Genes: N328_08903 (A0A093FNJ2)
  [heparosan-N-sulfate](n) = [heparan-N-sulfate](n) [RHEA:20197]
Other members. Genes: N328_12655 (A0A093FQH5)
